Isopentenyl diphosphate biosynthesis via mevalonate pathway in Halobacterium jilantaiense

Class: Isoprenoid biosynthesis. Proteins placed by automatic annotation (unreviewed entries).

Sub-pathway: isopentenyl diphosphate from (R)-mevalonate
Step 1 of 3: mevalonate kinase (EC 2.7.1.36). Genes: mvk (SAMN04487945_2983, A0A1I0QTR1)
  (R)-mevalonate + ATP = (R)-5-phosphomevalonate + ADP + H(+) [RHEA:17065]
